Lelliottia_amnigena_S22_bc22__testmultiplegenomes_RAST_fbamodel_SEED_model (TheMEMOLab/SalmonMicrobialGenomeAtlas_SMGA): Valine, leucine and isoleucine degradation
Organism: Lelliottia amnigena
7 reactions and 6 genes.
The model file names no subsystems; reactions are grouped by the subsystem or pathway that their identifiers have in BiGG, VMH, KEGG or MetaCyc, so a group may be only a fragment of its pathway.

reaction | equation | compartment | EC | gene rule | PMID
(2S,3S)-3-hydroxy-2-methylbutanoyl-CoA:NAD+ oxidoreductase | NAD + 2-methyl-3-hydroxy-butyryl-CoA ⇌ NADH + H+ + 2-Methylacetoacetyl-CoA | cytosol_0 | 1.1.1.178, 1.1.1.35 | Lelliottia_amnigena_S22_bc22__testmultiplegenomes.RAST.CDS.3831 or Lelliottia_amnigena_S22_bc22__testmultiplegenomes.RAST.CDS.2596 | -
acetyl CoA propanoyl CoA 2 C acetyltransferase | Acetyl-CoA + Propionyl-CoA ⇌ CoA + 2-Methylacetoacetyl-CoA | cytosol_0 | 2.3.1.16, 2.3.1.9 | Lelliottia_amnigena_S22_bc22__testmultiplegenomes.RAST.CDS.2595 or Lelliottia_amnigena_S22_bc22__testmultiplegenomes.RAST.CDS.3830 or Lelliottia_amnigena_S22_bc22__testmultiplegenomes.RAST.CDS.3829 | -
L-Isoleucine:2-oxoglutarate aminotransferase | 2-Oxoglutarate + L-Isoleucine ⇌ L-Glutamate + 3MOP | cytosol_0 | 2.6.1.42 | Lelliottia_amnigena_S22_bc22__testmultiplegenomes.RAST.CDS.2526 | -
L-Valine:2-oxoglutarate aminotransferase | 2-Oxoglutarate + L-Valine ⇌ L-Glutamate + 3-Methyl-2-oxobutanoate | cytosol_0 | 2.6.1.42, 2.6.1.6 | Lelliottia_amnigena_S22_bc22__testmultiplegenomes.RAST.CDS.2526 | -
L-Leucine:2-oxoglutarate aminotransferase | 2-Oxoglutarate + L-Leucine ⇌ L-Glutamate + 4MOP | cytosol_0 | 2.6.1.42, 2.6.1.6, 2.6.1.67 | Lelliottia_amnigena_S22_bc22__testmultiplegenomes.RAST.CDS.2526 | -
(S)-3-Hydroxyisobutyryl-CoA hydro-lyase | H2O + Methacrylyl-CoA ⇌ (S)-3-Hydroxyisobutyryl-CoA | cytosol_0 | 4.2.1.17 | Lelliottia_amnigena_S22_bc22__testmultiplegenomes.RAST.CDS.2596 or Lelliottia_amnigena_S22_bc22__testmultiplegenomes.RAST.CDS.3831 | -
(2S,3S)-3-Hydroxy-2-methylbutanoyl-CoA hydro-liase | 2-methyl-3-hydroxy-butyryl-CoA ⇌ H2O + Tiglyl-CoA | cytosol_0 | 4.2.1.17 | Lelliottia_amnigena_S22_bc22__testmultiplegenomes.RAST.CDS.2596 or Lelliottia_amnigena_S22_bc22__testmultiplegenomes.RAST.CDS.3831 | -

Genes: Lelliottia_amnigena_S22_bc22__testmultiplegenomes.RAST.CDS.3831, Lelliottia_amnigena_S22_bc22__testmultiplegenomes.RAST.CDS.2596, Lelliottia_amnigena_S22_bc22__testmultiplegenomes.RAST.CDS.2526, Lelliottia_amnigena_S22_bc22__testmultiplegenomes.RAST.CDS.2595, Lelliottia_amnigena_S22_bc22__testmultiplegenomes.RAST.CDS.3830, Lelliottia_amnigena_S22_bc22__testmultiplegenomes.RAST.CDS.3829